Organism: Secale cereale
Source: MapMan bin assignment (PLAZA 5.0)

Alpha-class (50):
GWHGASIY002477, GWHGASIY002478, GWHGASIY002479, GWHGASIY003892, GWHGASIY005873, GWHGASIY005891, GWHGASIY012408, GWHGASIY012726, GWHGASIY012762, GWHGASIY012763, GWHGASIY012784, GWHGASIY012909, GWHGASIY012942, GWHGASIY013101, GWHGASIY014550, GWHGASIY014774, GWHGASIY016184, GWHGASIY016185, GWHGASIY016186, GWHGASIY016412, GWHGASIY016413, GWHGASIY016414, GWHGASIY016415, GWHGASIY022844, GWHGASIY022909,
GWHGASIY029544, GWHGASIY029649, GWHGASIY029831, GWHGASIY033147, GWHGASIY034642, GWHGASIY036947, GWHGASIY037042, GWHGASIY037043, GWHGASIY037044, GWHGASIY037045, GWHGASIY037878, GWHGASIY037879, GWHGASIY037880, GWHGASIY037889, GWHGASIY037890, GWHGASIY037891, GWHGASIY037892, GWHGASIY037893, GWHGASIY038164, GWHGASIY039256, GWHGASIY039523, GWHGASIY039524, GWHGASIY040411, GWHGASIY040412, GWHGASIY042864

Alpha-like-class (7):
GWHGASIY002507, GWHGASIY027793, GWHGASIY027795, GWHGASIY029438, GWHGASIY029441, GWHGASIY029442, GWHGASIY029456

Beta-class (3):
GWHGASIY009796, GWHGASIY032410, GWHGASIY009797

MapMan bin: Cell wall organisation > cell wall proteins > expansin activities
Identifier: 21.4.2
Parent bin: Cell wall organisation > cell wall proteins
Child terms with annotated genes: Cell wall organisation > cell wall proteins > expansin activities > alpha-class expansin (50); Cell wall organisation > cell wall proteins > expansin activities > alpha-like-class expansin (7); Cell wall organisation > cell wall proteins > expansin activities > beta-class expansin (3)
